Vitamin B6 metabolism - Sphaerodactylus townsendi (Townsend's least gecko)
KEGG pathway stow00750
Organism: Sphaerodactylus townsendi (Townsend's least gecko) (Eukaryotes > Animals > Reptiles > Squamata)
Genes are placed on KEGG's reference pathway by orthology. The organism may not use every step.
Class: Metabolism > Metabolism of cofactors and vitamins

## Reactions
  2-Oxo-3-hydroxy-4-phosphobutanoate <=> O-Phospho-4-hydroxy-L-threonine. O-Phospho-4-hydroxy-L-threonine + 2-Oxoglutarate <=> 2-Oxo-3-hydroxy-4-phosphobutanoate + L-Glutamate (R05085, EC 2.6.1.52). Catalysed by phosphoserine aminotransferase: PSAT1 (125436703).
  Pyridoxine phosphate => Pyridoxal phosphate. Pyridoxine phosphate + Oxygen <=> Hydrogen peroxide + Pyridoxal phosphate (R00278, EC 1.4.3.5). Catalysed by pyridoxamine 5'-phosphate oxidase: PNPO (125444641).
  Pyridoxal => Pyridoxal phosphate. ATP + Pyridoxal <=> ADP + Pyridoxal phosphate (R00174, EC 2.7.1.35). Catalysed by pyridoxine kinase: PDXK (125430679).
  Pyridoxal phosphate => Pyridoxal. Pyridoxal phosphate + H2O <=> Pyridoxal + Orthophosphate (R00173, EC 3.1.3.74). Catalysed by pyridoxal phosphate phosphatase PHOSPHO2: PHOSPHO2 (125426882).
  Pyridoxal => 4-Pyridoxate. Pyridoxal + Oxygen + H2O <=> 4-Pyridoxate + Hydrogen peroxide (R01709, EC 1.2.3.1). Catalysed by aldehyde oxidase: 125426207, 125427118, 125427247.
  Pyridoxine <=> Pyridoxal. Pyridoxine + Oxygen <=> Pyridoxal + Hydrogen peroxide (R01711, EC 1.4.3.5). Catalysed by pyridoxamine 5'-phosphate oxidase: PNPO.
  Pyridoxine => Pyridoxine phosphate. ATP + Pyridoxine <=> ADP + Pyridoxine phosphate (R01909, EC 2.7.1.35). Catalysed by pyridoxine kinase: PDXK.
  Pyridoxine phosphate => Pyridoxine. Pyridoxine + Orthophosphate <=> Pyridoxine phosphate + H2O (R01911, EC 3.1.3.74). Catalysed by pyridoxal phosphate phosphatase PHOSPHO2: PHOSPHO2.
  Pyridoxamine phosphate => Pyridoxal phosphate. Pyridoxamine phosphate + H2O + Oxygen <=> Pyridoxal phosphate + Ammonia + Hydrogen peroxide (R00277, EC 1.4.3.5). Catalysed by pyridoxamine 5'-phosphate oxidase: PNPO.
  Pyridoxamine <=> Pyridoxal. Pyridoxamine + H2O + Oxygen <=> Pyridoxal + Ammonia + Hydrogen peroxide (R01710, EC 1.4.3.5). Catalysed by pyridoxamine 5'-phosphate oxidase: PNPO.
  Pyridoxamine => Pyridoxamine phosphate. ATP + Pyridoxamine <=> ADP + Pyridoxamine phosphate (R02493, EC 2.7.1.35). Catalysed by pyridoxine kinase: PDXK.
  Pyridoxamine phosphate => Pyridoxamine. Pyridoxamine + Orthophosphate <=> Pyridoxamine phosphate + H2O (R02494, EC 3.1.3.74). Catalysed by pyridoxal phosphate phosphatase PHOSPHO2: PHOSPHO2.
